PHAs Metabolism in Halomonas smyrnensis AAD6
Subsystem of EMBL GEMs Halomonas smyrnensis AAD6, a genome-scale metabolic model of Halomonas smyrnensis AAD6. It holds 24 reactions and 2 genes.
The model file names no subsystems; reactions are grouped by the subsystem or pathway that their identifiers have in BiGG, VMH, KEGG or MetaCyc, so a group may be only a fragment of its pathway.

reaction | equation | compartment | EC | gene rule | PMID
3HAACOAT100: 3 Hydroxyacyl ACPCoA Transacylase | (R)-3-Hydroxydecanoyl-[acyl-carrier protein] + CoA ⇌ Acyl carrier protein + (R)-Hydroxydecanoyl-CoA | cytosol | - | - | -
3HAACOAT120: 3 Hydroxyacyl ACPCoA Transacylase | (R)-3-Hydroxydodecanoyl-[acyl-carrier protein] + CoA ⇌ Acyl carrier protein + (R)-3-Hydroxydodecanoyl-CoA | cytosol | - | - | -
3HAACOAT140: 3 Hydroxyacyl ACPCoA Transacylase | (R)-3-Hydroxytetradecanoyl-[acyl-carrier protein] + CoA ⇌ Acyl carrier protein + (R)-3-hydroxytetradecanoyl-coa | cytosol | - | - | -
3HAACOAT60: 3 Hydroxyacyl ACPCoA Transacylase | (R)-3-Hydroxyhexanoyl-[acyl-carrier protein] + CoA ⇌ Acyl carrier protein + (R)-Hydroxyhexanoyl-CoA | cytosol | - | - | -
3HAACOAT80: 3 Hydroxyacyl ACPCoA Transacylase | (R)-3-Hydroxyoctanoyl-[acyl-carrier protein] + CoA ⇌ Acyl carrier protein + (R)-Hydroxyoctanoyl-CoA | cytosol | - | - | -
PHAPC80 | (R)-Hydroxyoctanoyl-CoA + Medium-chain length Polyhydroxyalkanoate growing. → CoA + C8:0-Medium-chain length Polyhydroxyalkanoate. | cytosol | - | WP_016853786.1 | -
DPHAPC80 | CoA + C8:0-Medium-chain length Polyhydroxyalkanoate. → (R)-Hydroxyoctanoyl-CoA + Medium-chain length Polyhydroxyalkanoate growing. | cytosol | - | - | -
RHACOAR80: 3R  3 Hydroxyacyl CoANADP oxidoreductase | 3-Oxooctanoyl-CoA + H+ + NADPH ⇌ NADP+ + (R)-Hydroxyoctanoyl-CoA | cytosol | 1.1.1.36 | WP_016854354.1 | -
PHAPC100 | (R)-Hydroxydecanoyl-CoA + Medium-chain length Polyhydroxyalkanoate growing. → CoA + C10:0-Medium-chain length Polyhydroxyalkanoate. | cytosol | - | WP_016853786.1 | -
DPHAPC100 | CoA + C10:0-Medium-chain length Polyhydroxyalkanoate. → (R)-Hydroxydecanoyl-CoA + Medium-chain length Polyhydroxyalkanoate growing. | cytosol | - | - | -
RHACOAR100: 3R  3 Hydroxyacyl CoANADP oxidoreductase | 3-Oxodecanoyl-CoA + H+ + NADPH ⇌ NADP+ + (R)-Hydroxydecanoyl-CoA | cytosol | 1.1.1.36 | WP_016854354.1 | -
PHAPC120 | (R)-3-Hydroxydodecanoyl-CoA + Medium-chain length Polyhydroxyalkanoate growing. → CoA + C12:0-Medium-chain length Polyhydroxyalkanoate. | cytosol | - | WP_016853786.1 | -
DPHAPC120 | CoA + C12:0-Medium-chain length Polyhydroxyalkanoate. → (R)-3-Hydroxydodecanoyl-CoA + Medium-chain length Polyhydroxyalkanoate growing. | cytosol | - | - | -
RHACOAR120: R  Hydroxyacyl CoANADP oxidoreductase | 3-Oxododecanoyl-CoA + H+ + NADPH ⇌ NADP+ + (R)-3-Hydroxydodecanoyl-CoA | cytosol | - | WP_016854354.1 | -
PHAPC121 | (R)-Hydroxydodecanoyl-5-en-CoA + Medium-chain length Polyhydroxyalkanoate growing. → CoA + C12:1-Medium-chain length Polyhydroxyalkanoate. | cytosol | - | WP_016853786.1 | -
DPHAPC121 | CoA + C12:1-Medium-chain length Polyhydroxyalkanoate. → (R)-Hydroxydodecanoyl-5-en-CoA + Medium-chain length Polyhydroxyalkanoate growing. | cytosol | - | - | -
PHAPC140 | (R)-3-hydroxytetradecanoyl-coa + Medium-chain length Polyhydroxyalkanoate growing. → CoA + C14:0-Medium-chain length Polyhydroxyalkanoate. | cytosol | - | WP_016853786.1 | -
DPHAPC140 | CoA + C14:0-Medium-chain length Polyhydroxyalkanoate. → (R)-3-hydroxytetradecanoyl-coa + Medium-chain length Polyhydroxyalkanoate growing. | cytosol | - | - | -
RHACOAR140: 3R  3 Hydroxyacyl CoANADP oxidoreductase | 3-Oxotetradecanoyl-CoA + H+ + NADPH ⇌ NADP+ + (R)-3-hydroxytetradecanoyl-coa | cytosol | 1.1.1.36 | WP_016854354.1 | -
PHAPC141 | (R)-3-hydroxy-cis-myristol-7-eoyl-CoA + Medium-chain length Polyhydroxyalkanoate growing. → CoA + C14:1-Medium-chain length Polyhydroxyalkanoate. | cytosol | - | WP_016853786.1 | -
DPHAPC141 | CoA + C14:1-Medium-chain length Polyhydroxyalkanoate. → (R)-3-hydroxy-cis-myristol-7-eoyl-CoA + Medium-chain length Polyhydroxyalkanoate growing. | cytosol | - | - | -
PHAPC60 | (R)-Hydroxyhexanoyl-CoA + Medium-chain length Polyhydroxyalkanoate growing. → CoA + C6:0-Medium-chain length Polyhydroxyalkanoate | cytosol | - | WP_016853786.1 | -
DPHAPC60 | CoA + C6:0-Medium-chain length Polyhydroxyalkanoate → (R)-Hydroxyhexanoyl-CoA + Medium-chain length Polyhydroxyalkanoate growing. | cytosol | - | - | -
RHACOAR60: 3R  3 Hydroxyacyl CoANADP oxidoreductase | 3-Oxohexanoyl-CoA + H+ + NADPH ⇌ NADP+ + (R)-Hydroxyhexanoyl-CoA | cytosol | 1.1.1.36 | WP_016854354.1 | -